L-cysteine biosynthesis in Peptoniphilus asaccharolyticus DSM 20463

Class: Amino-acid biosynthesis. Proteins placed by automatic annotation (unreviewed entries).

Sub-pathway: L-cysteine from L-serine
Step 1 of 2: serine O-acetyltransferase (EC 2.3.1.30). Genes: SAMN00017477_0958 (A0A1W1V0D1)
  L-serine + acetyl-CoA = O-acetyl-L-serine + CoA [RHEA:24560]
Step 2 of 2: cysteine synthase (EC 2.5.1.47). Genes: SAMN00017477_0959 (A0A1W1V0H7)
  O-acetyl-L-serine + hydrogen sulfide = L-cysteine + acetate [RHEA:14829]
